PPM1J: predicted functional interactions
Reactome functional interaction network. Organism: Homo sapiens.

- PPM1J has a predicted functional interaction (classifier score) with CAMK1G (0.90), CAMKV (0.90), PNCK (0.90), PPM1G (0.91), PPM1H (0.95), PPM1M (0.97).